Organism: Actinacidiphila oryziradicis. Proteins placed by automatic annotation (unreviewed entries).

Sub-pathway: (S)-ureidoglycolate from allantoate (aminidohydrolase route)
Step 1 of 1: allantoicase (EC 3.5.3.4). Genes: alc (FCI23_24360, A0A4U0SLY0), alc (FCI23_13780, A0A4U0SPD6)
  allantoate + H2O = (S)-ureidoglycolate + urea [RHEA:11016]

Pathway: (S)-allantoin degradation (nitrogen metabolism) in Actinacidiphila oryziradicis.
